CTP biosynthesis via de novo pathway in Leptolinea tardivitalis

Class: Pyrimidine metabolism. Proteins placed by automatic annotation (unreviewed entries).

Sub-pathway: UDP from UMP (UMPK route)
Step 1 of 1: UMP kinase (EC 2.7.4.22). Genes: pyrH (ADM99_13310, A0A0P6XP79)
  UMP + ATP = UDP + ADP [RHEA:24400]

Sub-pathway: CTP from UDP
Step 2 of 2: CTP synthase (glutamine hydrolyzing) (EC 6.3.4.2). Genes: pyrG (ADM99_08850, A0A0P6WYD9)
  UTP + L-glutamine + ATP + H2O = CTP + L-glutamate + ADP + phosphate + 2 H(+) [RHEA:26426]
  L-glutamine + H2O = L-glutamate + NH4(+) [RHEA:15889]
  UTP + NH4(+) + ATP = CTP + ADP + phosphate + 2 H(+) [RHEA:16597]
